Riboflavin biosynthesis in Volvox reticuliferus

Class: Cofactor biosynthesis. Proteins placed by automatic annotation (unreviewed entries).

Sub-pathway: riboflavin from 2-hydroxy-3-oxobutyl phosphate and 5-amino-6-(D-ribitylamino)uracil
Step 1 of 2: 6,7-dimethyl-8-ribityllumazine synthase (EC 2.5.1.78). Genes: Vretifemale_12386 (A0A8J4CLW8)
  (2S)-2-hydroxy-3-oxobutyl phosphate + 5-amino-6-(D-ribitylamino)uracil = 6,7-dimethyl-8-(1-D-ribityl)lumazine + phosphate + 2 H2O + H(+) [RHEA:26152]

Not placed at a step:
Other members. Genes: Vretifemale_6001 (A0A8J4LLP9)
